Organism: Aspergillus tubingensis CBS 134.48. Proteins placed by automatic annotation (unreviewed entries).

Member: pyridoxal 5'-phosphate synthase (glutamine hydrolyzing) (EC 4.3.3.6). Genes: ASPTUDRAFT_49940 (A0A1L9NI69)
  aldehydo-D-ribose 5-phosphate + D-glyceraldehyde 3-phosphate + L-glutamine = pyridoxal 5'-phosphate + L-glutamate + phosphate + 3 H2O + H(+) [RHEA:31507]

Pathway: pyridoxal 5'-phosphate biosynthesis (cofactor biosynthesis) in Aspergillus tubingensis CBS 134.48.
